Organism: Oenanthe oenanthe. Proteins placed by automatic annotation (unreviewed entries).

Member: heparosan-N-sulfate-glucuronate 5-epimerase (EC 5.1.3.17). Genes: Glce (OENOEN_R02808, A0A7L1EHG8)
  [heparosan-N-sulfate](n) = [heparan-N-sulfate](n) [RHEA:20197]
Member: [heparan sulfate]-glucosamine N-sulfotransferase (EC 2.8.2.8). Genes: Ndst1 (OENOEN_R01636, A0A7L1EH06)
  alpha-D-glucosaminyl-[heparan sulfate](n) + 3'-phosphoadenylyl sulfate = N-sulfo-alpha-D-glucosaminyl-[heparan sulfate](n) + adenosine 3',5'-bisphosphate + 2 H(+) [RHEA:21980]
Other members. Genes: Ndst4 (OENOEN_R06259, A0A7L1E448), Ndst2 (OENOEN_R04619, A0A7L1EEL8), Ndst3 (OENOEN_R08112, A0A7L1EFG0)

Pathway: heparin biosynthesis (glycan metabolism) in Oenanthe oenanthe.
